Acetyl-CoA biosynthesis in Streptomyces noursei

Class: Metabolic intermediate biosynthesis. Proteins placed by automatic annotation (unreviewed entries).

Sub-pathway: acetyl-CoA from acetate
Step 1 of 2: acetate kinase (EC 2.7.2.1). Genes: ackA (AOB60_33665, A0A2N8PCY7)
  acetate + ATP = acetyl phosphate + ADP [RHEA:11352]
Step 2 of 2: phosphate acetyltransferase (EC 2.3.1.8). Genes: AOB60_33660 (A0A2N8PCY8)
  acetyl-CoA + phosphate = acetyl phosphate + CoA [RHEA:19521]
